Halotia branconii CENA392
=========================

Carbohydrate-active enzymes of this genome, by CAZy family (locus or protein name [GenBank protein]).
Taxonomy ID: 1539056
Lineage: cellular organisms; Bacteria; Bacillati; Cyanobacteriota/Melainabacteria group; Cyanobacteriota; Cyanophyceae; Nostocales; Nodulariaceae; Halotia; Halotia branconii
Glycoside Hydrolases (GH) in 41 proteins; GlycosylTransferases (GT) in 131 proteins; Polysaccharide Lyases (PL) in 1 proteins; Carbohydrate Esterases (CE) in 4 proteins; Carbohydrate-Binding Modules (CBM) in 7 proteins

GH1 (1): QI031_03600 [WGV26608.1]
GH3 (1): QI031_26570 (NagZ) [WGV25272.1]
GH10 (1): QI031_09965 [WGV27779.1]
GH13 (7): QI031_22430 [WGV24508.1]; QI031_11735 (GlgB) [WGV28099.1]; QI031_06910 (TreY) [WGV27214.1]; QI031_02510 [WGV26404.1]; QI031_07935 [WGV28738.1]; QI031_26365 [WGV25233.1]; QI031_03175 [WGV26527.1]
GH13+CBM20 (1): QI031_05865 [WGV27019.1]
GH15 (1): QI031_08005 [WGV27420.1]
GH18 (1): QI031_11255 [WGV28014.1]
GH23 (1): QI031_06390 [WGV27120.1]
GH31 (2): QI031_21825 [WGV24401.1]; QI031_14820 [WGV28652.1]
GH37 (1): QI031_06905 [WGV27213.1]
GH38 (1): QI031_23350 [WGV28897.1]
GH57 (3): QI031_18510 [WGV23797.1]; QI031_06840 [WGV28727.1]; QI031_14105 [WGV28524.1]
GH65 (1): QI031_00835 (PgmB) [WGV26097.1]
GH74 (1): QI031_10030 [WGV27791.1]
GH77 (1): QI031_18700 (MalQ) [WGV23832.1]
GH100 (3): QI031_04760 [WGV26821.1]; QI031_14695 [WGV28628.1]; QI031_04755 [WGV26820.1]
GH102 (2): QI031_07775 [WGV27376.1]; QI031_15235 [WGV28825.1]
GH104 (1): QI031_29930 [WGV25882.1]
GH116 (1): QI031_26255 [WGV25214.1]
GH133 (1): QI031_22365 [WGV24496.1]
GH176 (2): QI031_21655 [WGV24373.1]; QI031_07995 [WGV27418.1]
GHnc (4): QI031_27805 [WGV25494.1]; QI031_08140 [WGV27443.1]; QI031_30105 [WGV25912.1]; QI031_01560 [WGV26228.1]
GT1 (3): QI031_02500 [WGV26402.1]; QI031_30385 (fragment) [WGV29114.1]; QI031_30390 (fragment) [WGV29115.1]
GT2 (38): QI031_25535 [WGV25080.1]; QI031_25180 [WGV25023.1]; QI031_20035 [WGV24079.1]; QI031_19985 [WGV24069.1]; QI031_22690 [WGV24553.1]; QI031_16480 [WGV23422.1]; QI031_21360 [WGV24317.1]; QI031_22555 [WGV24530.1]; QI031_15855 [WGV23300.1]; QI031_24255 (HpsN) [WGV24846.1]; QI031_16980 [WGV23516.1]; QI031_21910 [WGV24415.1]; QI031_29245 [WGV25758.1]; QI031_09670 [WGV27724.1]; QI031_09665 [WGV27723.1]; QI031_10095 [WGV27804.1]; QI031_09915 [WGV27770.1]; QI031_07815 [WGV27383.1]; QI031_12475 [WGV28228.1]; QI031_07550 [WGV27335.1]; QI031_09890 (HpsE) [WGV27765.1]; QI031_03615 [WGV26610.1]; QI031_29220 [WGV25753.1]; QI031_07000 [WGV27230.1]; QI031_09895 [WGV27766.1]; QI031_29240 [WGV25757.1]; QI031_03620 [WGV26611.1]; QI031_10070 [WGV27799.1]; QI031_14475 [WGV28585.1]; QI031_12540 [WGV28241.1]; QI031_12485 [WGV28230.1]; QI031_09990 [WGV27784.1]; QI031_09005 [WGV27603.1]; QI031_11620 [WGV28081.1]; QI031_09885 (HpsE) [WGV27764.1]; QI031_10490 [WGV27872.1]; QI031_09010 [WGV27604.1]; QI031_10000 [WGV27786.1]
GT4 (61): QI031_20020 [WGV24076.1]; QI031_24835 [WGV24957.1]; QI031_20015 [WGV24075.1]; QI031_20950 [WGV24243.1]; QI031_20040 [WGV24080.1]; QI031_24265 (HpsP) [WGV24847.1]; QI031_19995 [WGV24071.1]; QI031_25255 [WGV25037.1]; QI031_18525 [WGV23800.1]; QI031_20045 [WGV24081.1]; QI031_19990 [WGV24070.1]; QI031_20110 [WGV24094.1]; QI031_15050 [WGV23159.1]; QI031_17560 [WGV23616.1]; QI031_20005 [WGV24073.1]; QI031_01325 [WGV26185.1]; QI031_31045 [WGV28998.1]; QI031_08990 [WGV27600.1]; QI031_29215 [WGV25752.1]; QI031_00830 [WGV26096.1]; QI031_28735 [WGV25660.1]; QI031_30965 [WGV29223.1]; QI031_07795 [WGV27379.1]; QI031_09975 [WGV27781.1]; QI031_31085 [WGV29006.1]; QI031_28910 [WGV25695.1]; QI031_00845 [WGV26099.1]; QI031_03535 [WGV26596.1]; QI031_29155 [WGV25740.1]; QI031_31070 [WGV29003.1]; QI031_24260 (HpsO) [WGV28905.1]; QI031_28975 [WGV25707.1]; QI031_08995 [WGV27601.1]; QI031_27785 [WGV25491.1]; QI031_00840 [WGV26098.1]; QI031_11080 [WGV27981.1]; QI031_30950 [WGV29220.1]; QI031_10075 [WGV27800.1]; QI031_25745 [WGV25121.1]; QI031_12860 [WGV28300.1]; QI031_27750 [WGV25484.1]; QI031_04335 [WGV26743.1]; QI031_08350 [WGV27484.1]; QI031_09000 [WGV27602.1]; QI031_12870 [WGV28301.1]; QI031_10050 [WGV27795.1]; QI031_05975 [WGV27041.1]; QI031_27780 [WGV25490.1]; QI031_30960 [WGV29222.1]; QI031_12520 [WGV28237.1]; QI031_03890 [WGV26660.1]; QI031_27645 [WGV25464.1]; QI031_03625 [WGV26612.1]; QI031_10435 [WGV27863.1]; QI031_07545 [WGV27334.1]; QI031_31050 [WGV28999.1]; QI031_12495 [WGV28232.1]; QI031_12480 [WGV28229.1]; QI031_27085 [WGV25368.1]; QI031_27755 [WGV25485.1]; QI031_07535 [WGV27332.1]
GT5 (1): QI031_26480 (GlgA) [WGV25255.1]
GT9 (1): QI031_17125 [WGV23542.1]
GT14 (1): QI031_10080 [WGV27801.1]
GT19 (1): QI031_20990 (LpxB) [WGV24251.1]
GT21 (1): QI031_19795 (HpnI) [WGV24036.1]
GT26 (4): QI031_09035 [WGV27609.1]; QI031_09970 [WGV27780.1]; QI031_10055 [WGV27796.1]; QI031_08665 [WGV27543.1]
GT28 (1): QI031_10420 (MurG) [WGV27860.1]
GT35 (1): QI031_22435 (GlgP) [WGV24509.1]
GT39 (1): QI031_11960 [WGV28135.1]
GT41 (2): QI031_26145 [WGV25194.1]; QI031_26120 (fragment) [WGV28918.1]
GT51 (4): QI031_02275 [WGV26361.1]; QI031_06725 [WGV27181.1]; QI031_24155 [WGV28903.1]; QI031_28955 (PbpC) [WGV25703.1]
GT119 (2): QI031_24150 [WGV24827.1]; QI031_02870 (RodA) [WGV26471.1]
GT121 (1): QI031_13150 [WGV28351.1]
GTnc (8): QI031_20055 [WGV24083.1]; QI031_22680 [WGV24551.1]; QI031_20050 [WGV24082.1]; QI031_14845 [WGV28656.1]; QI031_07800 [WGV27380.1]; QI031_09280 [WGV27652.1]; QI031_07530 [WGV27331.1]; QI031_31075 [WGV29004.1]
PLnc (1): QI031_11280 [WGV28019.1]
CE4 (2): QI031_24210 [WGV24837.1]; QI031_14840 [WGV28655.1]
CE9 (1): QI031_22295 (NagA) [WGV24483.1]
CE11 (1): QI031_20975 (LpxC) [WGV24248.1]
CBM48+GH13 (3): QI031_24890 [WGV24968.1]; QI031_06920 (TreZ) [WGV27216.1]; QI031_03640 [WGV26615.1]
CBM50 (3): QI031_17100 [WGV23537.1]; QI031_11180 [WGV27999.1]; QI031_13455 [WGV28409.1]